Gluconeogenesis in Kroppenstedtia eburnea DSM 45196

Genome GCF_013282215.1 (Bacilli); 3 of 6 orthologous groups present.

- PpsA, Phosphoenolpyruvate synthase/pyruvate phosphate dikinase (COG0574; EC 2.7.9.1;EC 2.7.9.2): GXN75_RS05385 (WP_076524334.1, 888 aa), GXN75_RS08940 (WP_076522936.1, 871 aa), GXN75_RS12315 (WP_076526247.1, 878 aa)
  pyruvate + phosphate + ATP = phosphoenolpyruvate + AMP + diphosphate + H(+); pyruvate + ATP + H2O = phosphoenolpyruvate + AMP + phosphate + 2 H(+)
- PckA, Phosphoenolpyruvate carboxykinase, ATP-dependent (COG1866; EC 4.1.1.49): GXN75_RS02760 (WP_076525697.1, 525 aa)
  oxaloacetate + ATP = phosphoenolpyruvate + ADP + CO2
- SuhB, Archaeal fructose-1,6-bisphosphatase (COG0483; EC 3.1.3.11): GXN75_RS04150 (WP_234992579.1, 288 aa)
  beta-D-fructose 1,6-bisphosphate + H2O = beta-D-fructose 6-phosphate + phosphate
Not found in this genome: PckG (COG1274), Fbp (COG0158), FbpC (COG3855)
